# Cell wall organisation > hemicellulose > xylan > biosynthesis > xylosyltransferase activities > xylosyltransferase (IRX14)

Organism: Solanum lycopersicum
Source: MapMan bin assignment (PLAZA 5.0)

Genes assigned to this bin (2):
- pglcat8 (glycosyltransferase)
- Solyc01g020130.3

Identifier: 21.2.2.1.3.3
Parent bin: Cell wall organisation > hemicellulose > xylan > biosynthesis > xylosyltransferase activities
